Carbohydrate-active enzymes of one genome, by CAZy family (locus or protein name [GenBank protein]).
Glycoside Hydrolases (GH) in 5 proteins; GlycosylTransferases (GT) in 26 proteins; Polysaccharide Lyases (PL) in 2 proteins; Carbohydrate Esterases (CE) in 1 proteins; Carbohydrate-Binding Modules (CBM) in 2 proteins

GH3
  CHLWT_1113 [QKF69675.1]
GH23
  CHLWT_1351 (SlT) [QKF69894.1]
GH23+CBM50+CBM50
  CHLWT_1293 (MltD) [QKF69845.1]
GH73
  CHLWT_1782 [QKF70292.1]
GHnc
  CHLWT_0664 [QKF69252.1]
GT2
  CHLWT_1414 [QKF69954.1]
  CHLWT_0905 [QKF69476.1]
GT2+GT4
  CHLWT_1203 [QKF69758.1]
GT4
  CHLWT_0399 (PglA) [QKF69007.1]
  CHLWT_0395 [QKF69003.1]
  CHLWT_1412 [QKF69952.1]
  CHLWT_0397 (PglJ) [QKF69005.1]
  CHLWT_0083 [QKF68701.1]
  CHLWT_1409 [QKF69949.1]
  CHLWT_0081 [QKF68699.1]
  CHLWT_0085 [QKF68703.1]
  CHLWT_1415 [QKF69955.1]
  CHLWT_0396 (PglH) [QKF69004.1]
  CHLWT_1406 [QKF69946.1]
GT19
  CHLWT_1548 (LpxB) [QKF70087.1]
GT28
  CHLWT_0890 (MurG) [QKF69463.1]
GT30
  CHLWT_0601 (KdtA) [QKF69194.1]
GT51
  CHLWT_0795 (PbpA) [QKF69368.1]
GT66
  CHLWT_0398 (PglB) [QKF69006.1]
GT107+GT107
  CHLWT_1170 (KpsC) (fragment) [QKF69732.1]
GT119
  CHLWT_1315 (RodA) [QKF69867.1]
  CHLWT_0889 (FtsW) [QKF69462.1]
GT121
  CHLWT_1410 [QKF69950.1]
  CHLWT_1407 [QKF69947.1]
GTnc+GTnc
  CHLWT_1207 [QKF69762.1]
PLnc
  CHLWT_1208 [QKF69763.1]
  CHLWT_1198 [QKF69754.1]
CE11
  CHLWT_0181 (LpxC) [QKF68796.1]
CBM47
  CHLWT_1210 [QKF69764.1]

The entry described above is Campylobacter hyointestinalis subsp. lawsonii CHY5.